Organism: Beta vulgaris subsp. vulgaris
Source: MapMan bin assignment (MapMan store resource 534)

Genes assigned to this bin (6):
bv9_218430_rqte, bv2_034950_jxjw, bv3_070060_sozo, bv7_177010_rwxo, bv9_205150_orwq, bv8_196020_xzwq

MapMan bin: Cell wall organisation > cell wall proteins > hydroxyproline-rich glycoprotein activities > extensin activities > LRR-domain extensin
Identifier: 21.4.1.3.2
Parent bin: Cell wall organisation > cell wall proteins > hydroxyproline-rich glycoprotein activities > extensin activities
